One subsystem of 16bestgem Pythium ultimum, a genome-scale metabolic model of Globisporangium ultimum: 4 reactions and 7 genes.

1. 4-Aminobutanoate:2-oxoglutarate aminotransferase
   4-aminobutanoate + 2-oxoglutarate ⇌ L-glutamate + succinate semialdehyde  (cytosol)
   Genes: (PYU1_T012107) or (PYU1_T004231)

2. glutamate dehydrogenase [NAD(P)+]
   NAD(P)+ + H2O + L-glutamate ⇌ NAD(P)H + 2-oxoglutarate + ammonium + H+  (cytosol)
   Genes: (PYU1_T009105) or (PYU1_T000102) or (PYU1_T001530)

3. L-Glutamate 1-carboxy-lyase
   H+ + L-glutamate → CO2 + 4-aminobutanoate  (cytosol)
   Genes: PYU1_T004494

4. Succinate-semialdehyde:NAD+ oxidoreductase
   succinate semialdehyde + H2O + NAD+ → succinate + NADH + 2 H+  (cytosol)
   Genes: PYU1_T012070

Genes: PYU1_T012107, PYU1_T004231, PYU1_T009105, PYU1_T000102, PYU1_T001530, PYU1_T004494, PYU1_T012070

Subsystem: GABA shunt